UDP-alpha-D-xylose biosynthesis in Rugosimonospora africana

Class: Nucleotide-sugar biosynthesis. Proteins placed by automatic annotation (unreviewed entries).

Other members. Genes: Raf01_12880 (A0A8J3QQ43)
